A KEGG organism pathway
Organism: Cercospora beticola (Eukaryotes > Fungi > Ascomycetes > Dothideomycetes)
Derived from the reference map by orthology, which does not show that the pathway is active here.

Genes:
  CB0940_01872: Branchpoint-bridging protein [K13095]
  CB0940_07480: Splicing factor U2AF 23 kDa subunit [K12836]
  CB0940_04308: Splicing factor U2AF 59 kDa subunit [K12837]
  CB0940_00885: Pre-mRNA-processing ATP-dependent RNA helicase prp5 [K12811; EC 5.6.2.7]
  CB0940_01515: ATP-dependent RNA helicase SUB2 [K12812; EC 5.6.2.7]
  CB0940_01516: ATP-dependent RNA helicase sub2 [K12812; EC 5.6.2.7]
  CB0940_11017: Pre-mRNA-splicing ATP-dependent RNA helicase prp28 [K12858; EC 5.6.2.7]
  CB0940_04242: Pre-mRNA-splicing factor brr2 [K12854; EC 5.6.2.6]
  CB0940_04232: 116 kDa U5 small nuclear ribonucleoprotein component [K12852]
  CB0940_10654: Pre-mRNA-splicing factor ATP-dependent RNA helicase-like protein cdc28 [K12813; EC 5.6.2.6]
  CB0940_11550: Pre-mRNA-splicing factor spp2 [K28512]
  CB0940_05812: Pre-mRNA-splicing factor CWC25 [K28450]
  CB0940_09816: Pre-mRNA-splicing factor cwf16 [K28527]
  CB0940_04466: Pre-mRNA-splicing factor ATP-dependent RNA helicase PRP16 [K12815; EC 5.6.2.6]
  CB0940_01826: Pre-mRNA-processing factor 17 [K12816]
  CB0940_02955: Pre-mRNA-splicing factor 18 [K12817]
  CB0940_05477: Pre-mRNA-splicing factor slu7 [K12819]
  CB0940_07117: Pre-mRNA-splicing factor ATP-dependent RNA helicase prp22 [K12818; EC 5.6.2.6]
  CB0940_07340: Pre-mRNA-splicing factor ATP-dependent RNA helicase PRP43 [K12820; EC 5.6.2.6]
  CB0940_11156: Small nuclear ribonucleoprotein-associated protein B [K11086]
  CB0940_05635: Small nuclear ribonucleoprotein Sm D1 [K11087]
  CB0940_02324: Small nuclear ribonucleoprotein Sm D2 [K11096]
  CB0940_03256: Small nuclear ribonucleoprotein Sm D3 [K11088]
  CB0940_03929: Small nuclear ribonucleoprotein E [K11097]
  CB0940_07082: Small nuclear ribonucleoprotein F [K11098]
  CB0940_02560: U1 small nuclear ribonucleoprotein 70 kDa [K11093]
  CB0940_07911: U1 small nuclear ribonucleoprotein [K11095]
  CB0940_00220: Pre-mRNA-processing protein prp40 [K12821]
  CB0940_06233: ATP-dependent RNA helicase dbp2 [K12823; EC 5.6.2.7]
  CB0940_07039: U2 small nuclear ribonucleoprotein A' [K11092]
  CB0940_05426: Pre-mRNA-splicing factor [K12825]
  CB0940_00207: Splicing factor 3A subunit 2 [K12826]
  CB0940_09466: Pre-mRNA-splicing factor sap61 [K12827]
  CB0940_04497: Splicing factor 3B subunit 1 [K12828]
  CB0940_03428: Pre-mRNA-splicing factor [K12829]
  CB0940_03585: Pre-mRNA-splicing factor rse1 [K12830]
  CB0940_09245: Splicing factor 3B subunit 4 [K12831]
  CB0940_01678: hypotheticalsprotein [K12832]
  CB0940_10167: Splicing factor 3B subunit 6-like protein [K12833]
  CB0940_08394: PHD finger-like domain-containing protein 5A [K12834]
  CB0940_01851: hypothetical protein [K12839]
  CB0940_06425: hypothetical protein [K12842]
  CB0940_00641: U6 snRNA-associated Sm-like protein LSm2 [K12621]
  CB0940_02826: putative U6 snRNA-associated Sm-like protein LSm3 [K12622]
  CB0940_03598: putative U6 snRNA-associated Sm-like protein LSm4 [K12623]
  CB0940_11328: Sm-like protein LSM5 [K12624]
  CB0940_11289: U6 snRNA-associated Sm-like protein LSm6 [K12625]
  CB0940_02488: Sm-like protein LSM7 [K12626]
  CB0940_00223: U6 snRNA-associated Sm-like protein LSm8 [K12627]
  CB0940_10526: U4/U5/U6 small nuclear ribonucleoprotein prp3 [K12843]
  CB0940_01194: putative WD repeat-containing protein [K12662]
  CB0940_04746: Peptidyl-prolyl cis-trans isomerase H [K09567; EC 5.2.1.8]
  CB0940_01342: Pre-mRNA-processing factor 31 [K12844]
  CB0940_00412: 13 kDa ribonucleoprotein-associated protein [K12845]
  CB0940_10827: Pre-mRNA-splicing factor prp1 [K12855]
  CB0940_04424: Pre-mRNA-processing-splicing factor 8 [K12856]
  CB0940_11852: Pre-mRNA-splicing factor cwf17 [K12857]
  CB0940_07038: Thioredoxin-like protein 4A [K12859]
  CB0940_03092: U4/U6.U5 small nuclear ribonucleoprotein 27 kDa protein [K12846]
  CB0940_11220: putative mRNA-splicing protein ubp10 [K12847]
  CB0940_00662: U4/U6.U5 tri-snRNP-associated protein snu66 [K11984]
  CB0940_07755: putative zinc finger protein [K12848]
  CB0940_08508: Pre-mRNA-splicing factor 38 [K12849]
  CB0940_03375: Pre-mRNA-processing factor 19 [K10599; EC 2.3.2.27]
  CB0940_07376: Pre-mRNA-splicing factor cef1 [K12860]
  CB0940_11887: hypothetical protein [K12861]
  CB0940_01168: Pre-mRNA-splicing factor prp46 [K12862]
  CB0940_08815: Pre-mRNA-splicing factor cwc15 [K12863]
  CB0940_06960: Beta-catenin-like protein 1 [K12864]
  CB0940_03691: Heat shock 70 kDa protein 2 [K03283]
  CB0940_03861: Heat shock protein SSB1 [K03283]
  CB0940_09005: Pre-mRNA-processing protein 45 [K06063]
  CB0940_07207: Pre-mRNA-splicing factor syf1 [K12867]
  CB0940_08912: Pre-mRNA-splicing factor syf2 [K12868]
  CB0940_01341: Pre-mRNA-splicing factor clf1 [K12869]
  CB0940_08679: Pre-mRNA-splicing factor ISY1 [K12870]
  CB0940_01755: Peptidyl-prolyl cis-trans isomerase-like 1 [K12733; EC 5.2.1.8]
  CB0940_04631: Peptidyl-prolyl cis-trans isomerase-like 1 [K12733; EC 5.2.1.8]
  CB0940_05223: hypothetical protein [K12871]
  CB0940_06158: Pre-mRNA-splicing factor slt11 [K12872]
  CB0940_09859: Pre-mRNA-splicing factor cwf14 [K12873]
  CB0940_06006: Intron-binding protein aquarius [K12874]
  CB0940_06551: Pre-mRNA-splicing factor cwc26 [K13106]
  CB0940_01237: U2 snRNP component ist3 [K13107]
  CB0940_05340: Smad nuclear-interacting protein 1 [K13108]
  CB0940_09465: ATP-dependent RNA helicase fal1 [K13025; EC 5.6.2.7]
  CB0940_07559: RNA-binding protein 8A [K12876]
  CB0940_00814: Protein mago nashi [K12877]
  CB0940_06001: THO complex subunit 1 [K12878]
  CB0940_09728: THO complex subunit 2 [K12879]
  CB0940_00282: putative WD repeat-containing protein [K12880]
  CB0940_07044: hypothetical protein [K12881]
  CB0940_08127: hypothetical protein [K12881]
  CB0940_11013: putative THOC5 family protein [K13174]
  CB0940_09860: Nuclear cap-binding protein subunit 1 [K12882]
  CB0940_08971: Nuclear cap-binding protein subunit 2 [K12883]

Name of this pathway: Spliceosome - Cercospora beticola
KEGG pathway cbet03040
Class: Genetic Information Processing > Transcription
